Adherens junction - Molothrus aeneus (bronzed cowbird)
KEGG pathway maen04520
Organism: Molothrus aeneus (bronzed cowbird) (Eukaryotes > Animals > Birds > Passeriformes)
Derived from the reference map by orthology, which does not show that the pathway is active here.
Only part of this genome's gene assignments is listed here.
Class: Cellular Processes > Cellular community - eukaryotes

Interactions and regulation (reference wiring, genes placed by orthology)
Key: -> activation, -| inhibition, => induced expression, =| repressed expression, --- binding, -+- dissociation, ..> indirect effect, -/- lost interaction, ... state change.
NECTIN3/NECTIN4 --- NECTIN3/NECTIN4
NECTIN3/NECTIN4 -> PARD3
NECTIN3/NECTIN4 ..> SRC
SRC -> FARP2 (phosphorylation)
SRC ..> RAC2
FARP2 -> CDC42
CDC42 -> WASL; IQGAP1
CDC42 ..> RAC2
WASL -> ACTB/ACTG1/136562128 [ACTB_G1]
ACTB/ACTG1/136562128 [ACTB_G1] --- ACTN1/ACTN4; VCL; CTNNA2/CTNNA3/CTNNA1
ACTN1/ACTN4 --- SSX2IP
SSX2IP --- AFDN
AFDN --- NECTIN3/NECTIN4
AFDN -> ACTB/ACTG1/136562128 [ACTB_G1]
CTNNA2/CTNNA3/CTNNA1 --- ACTN1/ACTN4; VCL; CTNNB1
VCL --- SORBS1
SORBS1 --- AFDN
IQGAP1 -> ACTB/ACTG1/136562128 [ACTB_G1]
RAC2 -> IQGAP1; the complex of WASF3/136562788 [WASF3] + BAIAP2
the complex of WASF3/136562788 [WASF3] + BAIAP2 -> ACTB/ACTG1/136562128 [ACTB_G1]
CTNND1 -> CDC42/RAC2
CDC42/RAC2 -| IQGAP1
PTPRM -> CTNNB1; CTNND1 (dephosphorylation)
136561124 [CDH1] --- 136561124 [CDH1]; CTNNB1
CSNK2B -> CTNNB1 (phosphorylation)
RHOA -> ACTB/ACTG1/136562128 [ACTB_G1]
PTPRB -> CTNNB1 (dephosphorylation)
PTPRF -> CTNNB1 (dephosphorylation)
PTPN1 -> CTNNB1 (dephosphorylation)
PTPRJ -> CTNND1 (dephosphorylation)
CTNND1 -| RHOA
TCF7 --- CTNNB1
IGF1R -| CTNNB1 (phosphorylation)
CTNNB1 -> CTNNB1
136561124 [CDH1] -+- 136561124 [CDH1]; CTNNB1
IQGAP1 -| CTNNB1
SRC -| CTNNB1 (phosphorylation)
YES1 -| CTNND1 (phosphorylation)
YES1 -> FYN; FER (phosphorylation)
FER -| CTNNB1; CTNND1 (phosphorylation)
FYN -| CTNNB1; CTNND1 (phosphorylation)
CTNNA2/CTNNA3/CTNNA1 -+- CTNNB1; ACTB/ACTG1/136562128 [ACTB_G1]
CTNNA2/CTNNA3/CTNNA1 --- AFDN
ACTB/ACTG1/136562128 [ACTB_G1] --- AFDN
CDH5 --- CDH5
CDH5 --- CTNNB1
CTNNB1 --- CCM2
CCM2 --- PDCD10
MET -| CTNND1; CTNNB1 (phosphorylation)
EGFR/ERBB2 -| CTNND1; CTNNB1 (phosphorylation)
EGFR/ERBB2 ..> MAPK1
MAPK1 ..> SNAI2
FGFR1 ..> SNAI1
TGFBR2/TGFBR1/136558953 [TGFBR2] ..> SNAI1
KRIT1 --- CCM2; RAP1B
RAP1B --- RADIL
ARHGAP29 -| RHOA
RHOA -> ROCK1/ROCK2
ROCK1/ROCK2 -> MYL2/MYL10 (phosphorylation)
MAP3K7 -> NLK (phosphorylation)

Genes
CTNNB1 (136560418): catenin beta 1 [K02105]
TCF7 (136563065): transcription factor 7 [K02620]
CSNK2B (136570234): casein kinase II subunit beta [K03115]
PARD3 (136557563): partitioning defective protein 3 [K04237]
EGFR (136571707): epidermal growth factor receptor [K04361; EC 2.7.10.1]
FGFR1 (136567545): fibroblast growth factor receptor 1 [K04362; EC 2.7.10.1]
MAPK1 (136564195): mitogen-activated protein kinase 1/3 [K04371; EC 2.7.11.24]
136558953: TGF-beta receptor type-2 [K04388; EC 2.7.11.30]
TGFBR2 (136571071): TGF-beta receptor type-2 [K04388; EC 2.7.11.30]
CDC42 (136565490): cell division control protein 42 [K04393]
MAP3K7 (136555014): mitogen-activated protein kinase kinase kinase 7 [K04427; EC 2.7.11.25]
NLK (136565135): nemo like kinase [K04468; EC 2.7.11.24]
EP300 (136556403): E1A/CREB-binding protein [K04498; EC 2.3.1.48]
CREBBP (136563275): E1A/CREB-binding protein [K04498; EC 2.3.1.48]
RHOA (136561515): Ras homolog gene family, member A [K04513]
ROCK1 (136564384): Rho-associated protein kinase 1 [K04514; EC 2.7.11.39]
TGFBR1 (136561435): TGF-beta receptor type-1 [K04674; EC 2.7.11.30]
ERBB2 (136567190): receptor tyrosine-protein kinase erbB-2 [K05083; EC 2.7.10.1]
IGF1R (136562375): insulin-like growth factor 1 receptor [K05087; EC 2.7.10.1]
MET (136557027): proto-oncogene tyrosine-protein kinase Met [K05099; EC 2.7.10.1]
BAIAP2 (136566616): BAI1-associated protein 2 [K05627]
136561124: cadherin 1, type 1, E-cadherin [K05689]
CTNND1 (136557692): catenin (cadherin-associated protein), delta 1 [K05690]
CTNNA2 (136555769): catenin alpha [K05691]
CTNNA3 (136559660): catenin alpha [K05691]
CTNNA1 (136562832): catenin alpha [K05691]
136562128: actin beta/gamma 1 [K05692]
ACTB (136563301): actin beta/gamma 1 [K05692]
ACTG1 (136566662): actin beta/gamma 1 [K05692]
PTPRM (136564024): receptor-type tyrosine-protein phosphatase mu [K05693; EC 3.1.3.48]
PTPRB (136556824): receptor-type tyrosine-protein phosphatase beta [K05694; EC 3.1.3.48]
PTPRF (136560363): receptor-type tyrosine-protein phosphatase F [K05695; EC 3.1.3.48]
PTPN1 (136563767): tyrosine-protein phosphatase non-receptor type 1 [K05696; EC 3.1.3.48]
PTPRJ (136557735): receptor-type tyrosine-protein phosphatase eta [K05698; EC 3.1.3.48]
ACTN1 (136558495): actinin alpha 1/4 [K05699]
ACTN4 (136570146): actinin alpha 1/4 [K05699]
VCL (136559721): vinculin [K05700]
AFDN (136554613): afadin [K05702]
FYN (136554812): tyrosine-protein kinase Fyn [K05703; EC 2.7.10.2]
SRC (136563775): tyrosine-protein kinase Src [K05704; EC 2.7.10.2]
YES1 (136564343): tyrosine-protein kinase Yes [K05705; EC 2.7.10.2]
SNAI2 (136554565): snail 2 [K05706]
SNAI1 (136564039): snail 1 [K05707]
FARP2 (136560628): FERM, RhoGEF and pleckstrin domain protein 2 [K06082]
WASF3 (136553373): WAS protein family, member 3 [K06083]
136562788: WAS protein family, member 3 [K06083]
SSX2IP (136559969): synovial sarcoma, X breakpoint 2 interacting protein [K06085]
SORBS1 (136559306): sorbin and SH3 domain containing protein 1 [K06086]
CDH5 (136561368): cadherin 5, type 2, VE-cadherin [K06533]
NECTIN3 (136571560): poliovirus receptor-related protein 3 [K06592]
NECTIN4 (136568326): poliovirus receptor-related 4 [K06593]
RAP1B (136556697): Ras-related protein Rap-1B [K07836]
RAC2 (136556454): Ras-related C3 botulinum toxin substrate 2 [K07860]
FER (136568655): tyrosine-protein kinase Fer [K08889; EC 2.7.10.2]
MYL2 (136564360): myosin regulatory light chain 2 [K10351]
MYL10 (136565110): myosin regulatory light chain 10 [K12756]
IQGAP1 (136562234): Ras GTPase-activating-like protein IQGAP1 [K16848]
ROCK2 (136554876): Rho-associated protein kinase 2 [K17388; EC 2.7.11.39]
KRIT1 (136558651): Krev interaction trapped protein 1 [K17705]
PDCD10 (136560436): programmed cell death protein 10 [K18269]
ARHGAP29 (136560211): Rho GTPase-activating protein 29 [K20644]
WASL (136557079): neural Wiskott-Aldrich syndrome protein [K23612]
CCM2 (136556780): cerebral cavernous malformations 2 [K26416]
RADIL (136563312): Ras-associating and dilute domain-containing protein [K26418]
